One subsystem of Path2Models BMID000000140665, a genome-scale metabolic model of Clavispora lusitaniae (strain ATCC 42720): 17 reactions and 21 genes.
The model assigns no subsystems; reactions are grouped by the KEGG pathway of their KEGG reaction, so a group may be only a fragment of its pathway. Arrows are two-way because the pipeline did not curate directions.

reaction | equation | compartment | EC | gene rule | PMID
D-fructose-1,6-bisphosphate D-glyceraldehyde-3-phosphate-lyase (glycerone-phosphate-forming) | D-fructofuranose 1,6-bisphosphate(4-) <-> D-glyceraldehyde 3-phosphate + glycerone phosphate | intracellular | 4.1.2.13 | CLUG_02126 | -
D-glyceraldehyde-3-phosphate:NAD+ oxidoreductase (phosphorylating) | H(+) + NADH(2-) + 3-phosphonato-D-glyceroyl phosphate(4-) <-> D-glyceraldehyde 3-phosphate + NAD(+) + phosphate | intracellular | 1.2.1.12, 1.2.1.13, 1.2.1.59 | CLUG_03423 or CLUG_03499 | -
D-glyceraldehyde-3-phosphate aldose-ketose-isomerase | glycerone phosphate <-> D-glyceraldehyde 3-phosphate | intracellular | 5.3.1.1 | CLUG_03683 | -
Sedoheptulose-7-phosphate:D-glyceraldehyde-3-phosphate glycolaldehyde transferase | sedoheptulose 7-phosphate(2-) + D-glyceraldehyde 3-phosphate <-> D-xylulose 5-phosphate(2-) + D-ribose 5-phosphate | intracellular | 2.2.1.1 | CLUG_00170 | -
D-ribose-5-phosphate aldose-ketose-isomerase | D-ribulose 5-phosphate(2-) <-> D-ribose 5-phosphate | intracellular | 5.3.1.20, 5.3.1.6 | CLUG_02800 | -
D-Ribulose-5-phosphate 3-epimerase | D-xylulose 5-phosphate(2-) <-> D-ribulose 5-phosphate(2-) | intracellular | 5.1.3.1 | CLUG_01064 | -
D-Fructose 6-phosphate:D-glyceraldehyde-3-phosphate glycolaldehyde transferase | D-xylulose 5-phosphate(2-) + D-erythrose 4-phosphate(2-) <-> D-glyceraldehyde 3-phosphate + beta-D-fructofuranose 6-phosphate(2-) | intracellular | 2.2.1.1 | CLUG_00170 | -
D-glyceraldehyde-3-phosphate:NADP+ oxidoreductase (phosphorylating) | H(+) + 3-phosphonato-D-glyceroyl phosphate(4-) + NADPH <-> NADP(+) + D-glyceraldehyde 3-phosphate + phosphate | intracellular | 1.2.1.13, 1.2.1.59 | CLUG_03423 or CLUG_03499 | -
D-Fructose-1,6-bisphosphate 1-phosphohydrolase | H2O + D-fructofuranose 1,6-bisphosphate(4-) <-> beta-D-fructofuranose 6-phosphate(2-) + phosphate | intracellular | 3.1.3.11 | CLUG_02511 or CLUG_00984 or CLUG_01811 | -
(S)-malate:NAD+ oxidoreductase | H(+) + NADH(2-) + oxaloacetate <-> NAD(+) + (S)-malate | intracellular | 1.1.1.299, 1.1.1.37, 1.1.1.38 | CLUG_04330 or CLUG_04354 or CLUG_05128 | -
(S)-malate:NAD+ oxidoreductase (decarboxylating) | NAD(+) + (S)-malate <-> NADH(2-) + CO(2) + pyruvate | intracellular | 1.1.1.38, 1.1.1.39, 1.1.1.40, 4.1.1.3 | CLUG_05483 | -
ATP:oxaloacetate carboxy-lyase (transphosphorylating;phosphoenolpyruvate-forming) | CO(2) + ADP + phosphoenolpyruvate <-> ATP + oxaloacetate | intracellular | 4.1.1.49 | CLUG_03985 | -
L-Aspartate:2-oxoglutarate aminotransferase | oxaloacetate + L-glutamate <-> 2-oxoglutarate + L-aspartate(1-) | intracellular | 2.6.1.1 | CLUG_00422 or CLUG_01486 or CLUG_04333 or CLUG_00723 | -
L-Alanine:2-oxoglutarate aminotransferase | pyruvate + L-glutamate <-> 2-oxoglutarate + L-alanine zwitterion | intracellular | 2.6.1.2 | CLUG_00723 or CLUG_05523 or CLUG_00422 or CLUG_01486 or CLUG_04333 | -
phosphate:oxaloacetate carboxy-lyase (adding phosphate;phosphoenolpyruvate-forming) | H(+) + oxaloacetate + phosphate <-> CO(2) + H2O + phosphoenolpyruvate | intracellular | 4.1.1.31 | CLUG_03985 | -
Sedoheptulose 1,7-bisphosphate D-glyceraldehyde-3-phosphate-lyase | D-erythrose 4-phosphate(2-) + glycerone phosphate <-> sedoheptulose 1,7-bisphosphate(4-) | intracellular | 4.1.2.-, 4.1.2.13 | CLUG_02126 | -
ATP:3-phospho-D-glycerate 1-phosphotransferase | 3-phosphonato-D-glyceroyl phosphate(4-) + ADP <-> 3-phospho-D-glycerate + ATP | intracellular | 2.7.2.3 | CLUG_03695 | -

Subsystem: Carbon fixation in photosynthetic organisms